Galactose metabolism in Tolypothrix bouteillei VB521301

Class: Carbohydrate metabolism. Proteins placed by automatic annotation (unreviewed entries).

Member: UDP-glucose--hexose-1-phosphate uridylyltransferase (EC 2.7.7.12). Genes: galT (DA73_0400014335, A0A0C1REB1)
  alpha-D-galactose 1-phosphate + UDP-alpha-D-glucose = alpha-D-glucose 1-phosphate + UDP-alpha-D-galactose [RHEA:13989]
Member: UDP-glucose 4-epimerase (EC 5.1.3.2). Genes: galE (DA73_0400014465, A0A0C1N7H4), galE (DA73_0400002015, A0A0C1NFN6)
  UDP-alpha-D-glucose = UDP-alpha-D-galactose [RHEA:22168]
